Pathway: Starch and sucrose metabolism - Aeromicrobium chenweiae
KEGG pathway aez00500
Organism: Aeromicrobium chenweiae (Prokaryotes > Bacteria > Actinomycetota > Aeromicrobium)
Genes are placed on KEGG's reference pathway by orthology. The organism may not use every step.
Class: Metabolism > Carbohydrate metabolism

## Trehalose biosynthesis, D-glucose-1P => trehalose (module M00565, partly present)
1. D-Glucose 1-phosphate => ADP-glucose. Reaction R00948. No gene is listed for this step.
2. ADP-glucose => Amylose. Reaction R02421. No gene is listed for this step.
3. Amylose <=> Starch (R02110, EC 2.4.1.18). Catalysed by 1,4-alpha-glucan branching enzyme: C3E78_12225.
4. Starch => Maltodextrin. Starch + n H2O <=> (n+1) Maltodextrin (R11261, EC 3.2.1.68). Catalysed by isoamylase: glgX (C3E78_12250), glgX (C3E78_12285).
5. Maltodextrin <=> 1-alpha-D-[(1->4)-alpha-D-Glucosyl](n-1)-alpha-D-glucopyranoside (R01824, EC 5.4.99.15). Catalysed by (1->4)-alpha-D-glucan 1-alpha-D-glucosylmutase: treY (C3E78_12280).
6. 1-alpha-D-[(1->4)-alpha-D-Glucosyl](n-1)-alpha-D-glucopyranoside => alpha,alpha-Trehalose. 1-alpha-D-[(1->4)-alpha-D-Glucosyl](n-1)-alpha-D-glucopyranoside + H2O <=> alpha,alpha-Trehalose + Maltodextrin (R11256, EC 3.2.1.141). Catalysed by maltooligosyltrehalose trehalohydrolase: treZ (C3E78_12275).

## Further reactions
  D-Glucose 1-phosphate => UDP-glucose. UTP + D-Glucose 1-phosphate <=> Diphosphate + UDP-glucose (R00289, EC 2.7.7.9). Catalysed by UTP--glucose-1-phosphate uridylyltransferase: C3E78_03580.
  Starch => D-Glucose 1-phosphate. Starch + Orthophosphate <=> Amylose + D-Glucose 1-phosphate (R02111, EC 2.4.1.1). Catalysed by 4-alpha-glucanotransferase: malQ (C3E78_12290).
  D-Glucose => D-Glucose 6-phosphate. ATP + D-Glucose <=> ADP + D-Glucose 6-phosphate (R00299, EC 2.7.1.2). Catalysed by glucokinase: C3E78_07040, C3E78_07045.
  D-Glucose + ADP-glucose => alpha,alpha-Trehalose. ADP-glucose + D-Glucose <=> alpha,alpha-Trehalose + ADP (R08946, EC 2.4.1.245). Catalysed by trehalose synthase: C3E78_08730.
  D-Glucose + UDP-glucose => alpha,alpha-Trehalose. UDP-glucose + D-Glucose <=> alpha,alpha-Trehalose + UDP (R11306, EC 2.4.1.245). Catalysed by trehalose synthase: C3E78_08730.
  alpha,alpha-Trehalose => D-Glucose + beta-D-Glucose 1-phosphate. alpha,alpha-Trehalose + Orthophosphate <=> D-Glucose + beta-D-Glucose 1-phosphate (R02727, EC 2.4.1.64). Catalysed by alpha,alpha-trehalose phosphorylase: C3E78_00345.
  D-Glucose 6-phosphate <=> D-Fructose 6-phosphate (R00771, EC 5.3.1.9). Catalysed by glucose-6-phosphate isomerase: C3E78_08260.
  UDP-glucose + D-Glucose 6-phosphate => alpha,alpha'-Trehalose 6-phosphate. UDP-glucose + alpha-D-Glucose 6-phosphate <=> UDP + alpha,alpha'-Trehalose 6-phosphate (R02737, EC 2.4.1.15). Catalysed by trehalose 6-phosphate synthase: C3E78_03195.
  alpha,alpha'-Trehalose 6-phosphate => alpha,alpha-Trehalose. alpha,alpha'-Trehalose 6-phosphate + H2O <=> alpha,alpha-Trehalose + Orthophosphate (R02778, EC 3.1.3.12). Catalysed by trehalose 6-phosphate phosphatase: otsB (C3E78_03215).
  alpha-Maltose 1-phosphate => Amylose. alpha-Maltose 1-phosphate + Amylose(n) <=> Orthophosphate + Amylose(n+2) (R09994, EC 2.4.99.16). Catalysed by starch synthase (maltosyl-transferring): C3E78_12240.
  Cellobiose => D-Glucose. Cellobiose + H2O <=> 2 D-Glucose (R00306, EC 3.2.1.21). Catalysed by beta-glucosidase: C3E78_05200, C3E78_07730; beta-glucosidase: C3E78_11205.
  Cellodextrin => Cellobiose + D-Glucose. Cellodextrin + (n-2) H2O <=> (n-2) D-Glucose + Cellobiose (R02887, EC 3.2.1.21). Catalysed by beta-glucosidase: C3E78_05200, C3E78_07730; beta-glucosidase: C3E78_11205.
  Starch <=> Dextrin + Maltose (R02112, EC 3.2.1.1). Catalysed by maltose alpha-D-glucosyltransferase / alpha-amylase: treS (C3E78_12235).
  Maltose => D-Glucose. Maltose + H2O <=> 2 D-Glucose (R00028, EC 3.2.1.20). Catalysed by alpha-glucosidase: C3E78_05565.
  Maltose <=> alpha,alpha-Trehalose (R01557, EC 5.4.99.16). Catalysed by maltose alpha-D-glucosyltransferase / alpha-amylase: treS.
  Maltose => D-Glucose + Amylose. Amylose + n D-Glucose <=> n Maltose (R05196, EC 2.4.1.25). Catalysed by 4-alpha-glucanotransferase: malQ.
  Maltose => alpha-Maltose 1-phosphate. ATP + Maltose <=> ADP + alpha-Maltose 1-phosphate (R09945, EC 2.7.1.175). Catalysed by maltokinase: C3E78_12230.
  Maltodextrin => Maltose. Maltodextrin + H2O <=> Maltose (R11262, EC 3.2.1.1). Catalysed by maltose alpha-D-glucosyltransferase / alpha-amylase: treS.
  Sucrose => D-Glucose + D-Fructose. Sucrose + H2O <=> D-Fructose + D-Glucose (R00801, EC 3.2.1.20). Catalysed by alpha-glucosidase: C3E78_05565.
  D-Fructose => D-Fructose 6-phosphate. ATP + D-Fructose <=> ADP + D-Fructose 6-phosphate (R00760, EC 2.7.1.4). Catalysed by fructokinase: C3E78_17100.
  beta-D-Glucoside => D-Glucose. beta-D-Glucoside + H2O <=> D-Glucose + ROH (R03527, EC 3.2.1.21). Catalysed by beta-glucosidase: C3E78_05200, C3E78_07730; beta-glucosidase: C3E78_11205.
